Organism: Roseateles saccharophilus. Proteins placed by automatic annotation (unreviewed entries).

Member: N-acetylmuramic acid 6-phosphate etherase (EC 4.2.1.126). Genes: murQ (EV671_1001252, A0A4R3VGB6)
  N-acetyl-D-muramate 6-phosphate + H2O = N-acetyl-D-glucosamine 6-phosphate + (R)-lactate [RHEA:26410]

Pathway: N-acetylmuramate degradation (amino-sugar metabolism) in Roseateles saccharophilus.
